EMBL GEMs Solimonas flava DSM 18980: Transport, Inner Membrane
Organism: Solimonas flava DSM 18980
125 reactions and 40 genes.
The model file names no subsystems; reactions are grouped by the subsystem or pathway that their identifiers have in BiGG, VMH, KEGG or MetaCyc, so a group may be only a fragment of its pathway.

1. 1,2 diacylglycerol transport via flipping (periplasm to cytoplasm, n-C16:1)
   1,2-Diacyl-sn-glycerol (dihexadec-9-enoyl, n-C16:1) [periplasm] -> 1,2-Diacyl-sn-glycerol (dihexadec-9-enoyl, n-C16:1) [cytosol]

2. 1,2 diacylglycerol transport via flipping (periplasm to cytoplasm, n-C18:1)
   1,2-Diacyl-sn-glycerol (dioctadec-11-enoyl, n-C18:1) [periplasm] -> 1,2-Diacyl-sn-glycerol (dioctadec-11-enoyl, n-C18:1) [cytosol]

3. 2-Acyl-sn-glycero-3-phosphoethanolamine (n-C12:0) transporter via facilitated diffusion (periplasm)
   2-Acyl-sn-glycero-3-phosphoethanolamine (n-C12:0) [periplasm] -> 2-Acyl-sn-glycero-3-phosphoethanolamine (n-C12:0) [cytosol]

4. 2-Acyl-sn-glycero-3-phosphoethanolamine (n-C14:0) transporter via facilitated diffusion (periplasm)
   2-Acyl-sn-glycero-3-phosphoethanolamine (n-C14:0) [periplasm] -> 2-Acyl-sn-glycero-3-phosphoethanolamine (n-C14:0) [cytosol]

5. 2-Acyl-sn-glycero-3-phosphoethanolamine (n-C14:1) transporter via facilitated diffusion (periplasm)
   2-Acyl-sn-glycero-3-phosphoethanolamine (n-C14:1) [periplasm] -> 2-Acyl-sn-glycero-3-phosphoethanolamine (n-C14:1) [cytosol]

6. 2-Acyl-sn-glycero-3-phosphoethanolamine (n-C16:0) transporter via facilitated diffusion (periplasm)
   2-Acyl-sn-glycero-3-phosphoethanolamine (n-C16:0) [periplasm] -> 2-Acyl-sn-glycero-3-phosphoethanolamine (n-C16:0) [cytosol]

7. 2-Acyl-sn-glycero-3-phosphoethanolamine (n-C16:1) transporter via facilitated diffusion (periplasm)
   2-Acyl-sn-glycero-3-phosphoethanolamine (n-C16:1) [periplasm] -> 2-Acyl-sn-glycero-3-phosphoethanolamine (n-C16:1) [cytosol]

8. 2-Acyl-sn-glycero-3-phosphoethanolamine (n-C18:0) transporter via facilitated diffusion (periplasm)
   2-Acyl-sn-glycero-3-phosphoethanolamine (n-C18:0) [periplasm] -> 2-Acyl-sn-glycero-3-phosphoethanolamine (n-C18:0) [cytosol]

9. 2-Acyl-sn-glycero-3-phosphoethanolamine (n-C18:1) transporter via facilitated diffusion (periplasm)
   2-Acyl-sn-glycero-3-phosphoethanolamine (n-C18:1) [periplasm] -> 2-Acyl-sn-glycero-3-phosphoethanolamine (n-C18:1) [cytosol]

10. 2-Acyl-sn-glycero-3-phosphoglycerol (n-C12:0) transporter via facilitated diffusion (periplasm)
   2-Acyl-sn-glycero-3-phosphoglycerol (n-C12:0) [periplasm] -> 2-Acyl-sn-glycero-3-phosphoglycerol (n-C12:0) [cytosol]

11. 2-Acyl-sn-glycero-3-phosphoglycerol (n-C14:0) transporter via facilitated diffusion (periplasm)
   2-Acyl-sn-glycero-3-phosphoglycerol (n-C14:0) [periplasm] -> 2-Acyl-sn-glycero-3-phosphoglycerol (n-C14:0) [cytosol]

12. 2-Acyl-sn-glycero-3-phosphoglycerol (n-C14:1) transporter via facilitated diffusion (periplasm)
   2-Acyl-sn-glycero-3-phosphoglycerol (n-C14:1) [periplasm] -> 2-Acyl-sn-glycero-3-phosphoglycerol (n-C14:1) [cytosol]

13. 2-Acyl-sn-glycero-3-phosphoglycerol (n-C16:0) transporter via facilitated diffusion (periplasm)
   2-Acyl-sn-glycero-3-phosphoglycerol (n-C16:0) [periplasm] -> 2-Acyl-sn-glycero-3-phosphoglycerol (n-C16:0) [cytosol]

14. 2-Acyl-sn-glycero-3-phosphoglycerol (n-C16:1) transporter via facilitated diffusion (periplasm)
   2-Acyl-sn-glycero-3-phosphoglycerol (n-C16:1) [periplasm] -> 2-Acyl-sn-glycero-3-phosphoglycerol (n-C16:1) [cytosol]

15. 2-Acyl-sn-glycero-3-phosphoglycerol (n-C18:0) transporter via facilitated diffusion (periplasm)
   2-Acyl-sn-glycero-3-phosphoglycerol (n-C18:0) [periplasm] -> 2-Acyl-sn-glycero-3-phosphoglycerol (n-C18:0) [cytosol]

16. 2-Acyl-sn-glycero-3-phosphoglycerol (n-C18:1) transporter via facilitated diffusion (periplasm)
   2-Acyl-sn-glycero-3-phosphoglycerol (n-C18:1) [periplasm] -> 2-Acyl-sn-glycero-3-phosphoglycerol (n-C18:1) [cytosol]

17. D Glycerate 2 phosphate phosphate antiporter periplasm
   Phosphate [cytosol] + D-Glycerate 2-phosphate [periplasm] -> D-Glycerate 2-phosphate [cytosol] + Phosphate [periplasm]

18. 3 Phospho D glycerate phosphate antiporter periplasm
   Phosphate [cytosol] + 3-Phospho-D-glycerate [periplasm] -> 3-Phospho-D-glycerate [cytosol] + Phosphate [periplasm]

19. 4-hydroxybenzoaldehyde transport in via proton symport  (periplasm)
   H+ [periplasm] + 4-Hydroxybenzaldehyde [periplasm] -> H+ [cytosol] + 4-Hydroxybenzaldehyde [cytosol]

20. 4 hydroxyphenylacetate transport in via proton symport periplasm
   H+ [periplasm] + 4-Hydroxyphenylacetate [periplasm] -> H+ [cytosol] + 4-Hydroxyphenylacetate [cytosol]
   Genes: WP_051277801.1

21. 4-hydroxy-L-threonine transport
   H+ [periplasm] + 4-Hydroxy-L-threonine [periplasm] <-> 4-Hydroxy-L-threonine [cytosol] + H+ [cytosol]

22. Cisaconitate transport periplasm
   Cis-Aconitate [periplasm] -> Cis-Aconitate [cytosol]

23. Acetate reversible transport via proton symport (periplasm)
   Acetate [periplasm] + H+ [periplasm] <-> Acetate [cytosol] + H+ [cytosol]
   Genes: WP_028008793.1

24. Adenosine transport in via proton symport (periplasm)
   Adenosine [periplasm] + H+ [periplasm] <-> Adenosine [cytosol] + H+ [cytosol]

25. 2-oxoglutarate reversible transport via symport (periplasm)
   2-Oxoglutarate [periplasm] + H+ [periplasm] <-> 2-Oxoglutarate [cytosol] + H+ [cytosol]
   Genes: WP_028008174.1 or WP_028008792.1

26. L-arginine transport out via proton antiport (cytoplasm to periplasm)
   L-Arginine [cytosol] + H+ [periplasm] -> H+ [cytosol] + L-Arginine [periplasm]
   Genes: WP_028008470.1

27. Arsenite transporter via sodium antiport (periplasm)
   Arsenite [cytosol] + Sodium [periplasm] -> Sodium [cytosol] + Arsenite [periplasm]
   Genes: WP_051278246.1

28. Aspartate transport via proton symport (2 H) (periplasm)
   L-Aspartate [periplasm] + 2 H+ [periplasm] -> L-Aspartate [cytosol] + 2 H+ [cytosol]
   Genes: WP_028008793.1

29. L-aspartate transport in via proton symport (periplasm)
   L-Aspartate [periplasm] + H+ [periplasm] -> L-Aspartate [cytosol] + H+ [cytosol]
   Genes: WP_028008469.1

30. Butanol transport via proton symport (periplasm)
   H+ [periplasm] + Butanol [periplasm] <-> H+ [cytosol] + Butanol [cytosol]

31. Benzoate transport in via proton symport (periplasm)
   H+ [periplasm] + Benzoate [periplasm] -> H+ [cytosol] + Benzoate [cytosol]
   Genes: WP_028008793.1

32. CO2 transporter via diffusion (periplasm)
   CO2 [periplasm] <-> CO2 [cytosol]
   Genes: none (spontaneous)

33. Cytidine transport in via proton symport (periplasm)
   Cytidine [periplasm] + H+ [periplasm] <-> Cytidine [cytosol] + H+ [cytosol]

34. D-alanine transport in via proton symport (periplasm)
   D-Alanine [periplasm] + H+ [periplasm] -> D-Alanine [cytosol] + H+ [cytosol]

35. Deoxy D ribose transport via proton symport periplasm
   H+ [periplasm] + Deoxyribose [periplasm] <-> H+ [cytosol] + Deoxyribose [cytosol]

36. Ethanol reversible transport via diffusion (periplasm)
   Ethanol [periplasm] <-> Ethanol [cytosol]
   Genes: none (spontaneous)

37. Iron (II) transport via ABC system (GTP) (periplasm)
   GTP [cytosol] + H2O [cytosol] + Fe2+ [periplasm] -> Fe2+ [cytosol] + GDP [cytosol] + H+ [cytosol] + Phosphate [cytosol]
   Genes: WP_028008973.1

38. Iron (III) transport via ABC system (GTP) (periplasm)
   GTP [cytosol] + H2O [cytosol] + Fe3+ [periplasm] -> Fe3+ [cytosol] + GDP [cytosol] + H+ [cytosol] + Phosphate [cytosol]
   Genes: WP_028008973.1

39. Enterochelin transport2 via ABC system periplasm
   ATP [cytosol] + Enterochelin [cytosol] + H2O [cytosol] -> ADP [cytosol] + H+ [cytosol] + Phosphate [cytosol] + Enterochelin [periplasm]
   Genes: WP_051278757.1

40. Enterochelin transport (secretion)
   Enterochelin [cytosol] + H+ [periplasm] -> H+ [cytosol] + Enterochelin [periplasm]
   Genes: WP_028008089.1

41. Ferulate transport via diffusion   periplasm
   Ferulate [periplasm] <-> Ferulate [cytosol]

42. Formamide transport
   Formamide [cytosol] <-> Formamide [periplasm]

43. Fumarate transport via proton symport (2 H) (periplasm)
   Fumarate [periplasm] + 2 H+ [periplasm] -> Fumarate [cytosol] + 2 H+ [cytosol]
   Genes: WP_028008793.1

44. Sn-glycerol-3-phosphoethanolamine transport via ABC system (periplasm)
   ATP [cytosol] + H2O [cytosol] + Sn-Glycero-3-phosphoethanolamine [periplasm] -> ADP [cytosol] + Sn-Glycero-3-phosphoethanolamine [cytosol] + H+ [cytosol] + Phosphate [cytosol]

45. Sn-glycerol-3-phosphoglycerol transport via ABC system (periplasm)
   ATP [cytosol] + H2O [cytosol] + Glycerophosphoglycerol [periplasm] -> ADP [cytosol] + Glycerophosphoglycerol [cytosol] + H+ [cytosol] + Phosphate [cytosol]

46. D-galacturonate transport via proton symport, reversible (periplasm)
   D-Galacturonate [periplasm] + H+ [periplasm] <-> D-Galacturonate [cytosol] + H+ [cytosol]
   Genes: WP_028007286.1

47. D-glucuronate transport via proton symport, reversible (periplasm)
   D-Glucuronate [periplasm] + H+ [periplasm] <-> D-Glucuronate [cytosol] + H+ [cytosol]
   Genes: WP_028007286.1

48. L-glutamine transport via ABC system (periplasm), EC 3.6.3.21
   ATP [cytosol] + H2O [cytosol] + L-Glutamine [periplasm] -> ADP [cytosol] + L-Glutamine [cytosol] + H+ [cytosol] + Phosphate [cytosol]
   Genes: WP_028007034.1 and WP_028008146.1 and WP_028009442.1

49. L-glutamate transport via proton symport, reversible (periplasm)
   L-Glutamate [periplasm] + H+ [periplasm] <-> L-Glutamate [cytosol] + H+ [cytosol]
   Genes: WP_028008469.1

50. Sn-Glycerol 3-phosphate transport via ABC system (periplasm), EC 3.6.3.20
   ATP [cytosol] + H2O [cytosol] + Glycerol 3-phosphate [periplasm] -> ADP [cytosol] + Glycerol 3-phosphate [cytosol] + H+ [cytosol] + Phosphate [cytosol]

51. Glycerol-3-phosphate : phosphate antiporter (periplasm)
   Phosphate [cytosol] + Glycerol 3-phosphate [periplasm] -> Glycerol 3-phosphate [cytosol] + Phosphate [periplasm]

52. Glycolate transport via proton symport, reversible (periplasm)
   Glycolate [periplasm] + H+ [periplasm] <-> Glycolate [cytosol] + H+ [cytosol]
   Genes: WP_051277833.1

53. Glycerol transport via channel (periplasm)
   Glycerol [cytosol] <-> Glycerol [periplasm]
   Genes: none (spontaneous)

54. Guanosine transport in via proton symport (periplasm)
   Guanosine [periplasm] + H+ [periplasm] -> Guanosine [cytosol] + H+ [cytosol]

55. H2O transport via diffusion (periplasm)
   H2O [periplasm] <-> H2O [cytosol]
   Genes: WP_028007929.1 (can also be spontaneous)

56. Hydrogen transport diffusion (periplasm)
   H2 [periplasm] <-> H2 [cytosol]
   Genes: none (spontaneous)

57. ICITt kt
   H+ [periplasm] + Isocitrate [periplasm] <-> H+ [cytosol] + Isocitrate [cytosol]

58. KDO(2)-lipid IV A transport via ABC system (periplasm)
   ATP [cytosol] + H2O [cytosol] + KDO(2)-lipid IV(A) [cytosol] -> ADP [cytosol] + H+ [cytosol] + Phosphate [cytosol] + KDO(2)-lipid IV(A) [periplasm]
   Genes: WP_028007851.1 or WP_051278585.1

59. Lactose transport via proton aniport (periplasm)
   Lactose [cytosol] + H+ [periplasm] -> H+ [cytosol] + Lactose [periplasm]
   Genes: WP_028007399.1

60. L-leucine transport via ABC system (periplasm)
   ATP [cytosol] + H2O [cytosol] + L-Leucine [periplasm] -> ADP [cytosol] + H+ [cytosol] + L-Leucine [cytosol] + Phosphate [cytosol]

61. L-lysine transport out via proton antiport (cytoplasm to periplasm)
   L-Lysine [cytosol] + H+ [periplasm] -> H+ [cytosol] + L-Lysine [periplasm]
   Genes: WP_028008470.1 or WP_028009024.1

62. Malate transport via proton symport (2 H) (periplasm)
   2 H+ [periplasm] + L-Malate [periplasm] -> 2 H+ [cytosol] + L-Malate [cytosol]
   Genes: WP_028008793.1

63. Methanol reversible transport via diffusion (periplasm)
   Methanol [periplasm] <-> Methanol [cytosol]
   Genes: none (spontaneous)

64. Nitrate transport in via proton symport (periplasm)
   H+ [periplasm] + Nitrate [periplasm] -> H+ [cytosol] + Nitrate [cytosol]
   Genes: WP_084615693.1

65. Oxaloacetate transport via proton symport 2 H  periplasm
   2 H+ [periplasm] + Oxaloacetate [periplasm] -> 2 H+ [cytosol] + Oxaloacetate [cytosol]
   Genes: WP_028008793.1

66. Orotate transport via proton symport (2 H) (periplasm)
   2 H+ [periplasm] + Orotate [periplasm] -> 2 H+ [cytosol] + Orotate [cytosol]
   Genes: WP_028008793.1

67. Oxalate:Formate antiporter (periplasm)
   Formate [cytosol] + Oxalate [periplasm] <-> Oxalate [cytosol] + Formate [periplasm]

68. Phosphatidate transport via ABC system (n-C12:0, periplasm)
   ATP [cytosol] + H2O [cytosol] + 1,2-didodecanoyl-sn-glycerol 3-phosphate [cytosol] -> ADP [cytosol] + H+ [cytosol] + Phosphate [cytosol] + 1,2-didodecanoyl-sn-glycerol 3-phosphate [periplasm]
   Genes: WP_028007851.1 or WP_051278585.1

69. Phosphatidate transport via ABC system (n-C14:0, periplasm)
   ATP [cytosol] + H2O [cytosol] + 1,2-ditetradecanoyl-sn-glycerol 3-phosphate [cytosol] -> ADP [cytosol] + H+ [cytosol] + Phosphate [cytosol] + 1,2-ditetradecanoyl-sn-glycerol 3-phosphate [periplasm]
   Genes: WP_028007851.1 or WP_051278585.1

70. Phosphatidate transport via ABC system (n-C14:1, periplasm)
   ATP [cytosol] + H2O [cytosol] + 1,2-ditetradec-7-enoyl-sn-glycerol 3-phosphate [cytosol] -> ADP [cytosol] + H+ [cytosol] + Phosphate [cytosol] + 1,2-ditetradec-7-enoyl-sn-glycerol 3-phosphate [periplasm]
   Genes: WP_028007851.1 or WP_051278585.1

71. Phosphatidate transport via ABC system (n-C16:0, periplasm)
   ATP [cytosol] + H2O [cytosol] + 1,2-dihexadecanoyl-sn-glycerol 3-phosphate [cytosol] -> ADP [cytosol] + H+ [cytosol] + Phosphate [cytosol] + 1,2-dihexadecanoyl-sn-glycerol 3-phosphate [periplasm]
   Genes: WP_028007851.1 or WP_051278585.1

72. Phosphatidate transport via ABC system (n-C16:1, periplasm)
   ATP [cytosol] + H2O [cytosol] + 1,2-dihexadec-9-enoyl-sn-glycerol 3-phosphate [cytosol] -> ADP [cytosol] + H+ [cytosol] + Phosphate [cytosol] + 1,2-dihexadec-9-enoyl-sn-glycerol 3-phosphate [periplasm]
   Genes: WP_028007851.1 or WP_051278585.1

73. Phosphatidate transport via ABC system (n-C18:0, periplasm)
   ATP [cytosol] + H2O [cytosol] + 1,2-dioctadecanoyl-sn-glycerol 3-phosphate [cytosol] -> ADP [cytosol] + H+ [cytosol] + Phosphate [cytosol] + 1,2-dioctadecanoyl-sn-glycerol 3-phosphate [periplasm]
   Genes: WP_028007851.1 or WP_051278585.1

74. Phosphatidate transport via ABC system (n-C18:1, periplasm)
   ATP [cytosol] + H2O [cytosol] + 1,2-dioctadec-11-enoyl-sn-glycerol 3-phosphate [cytosol] -> ADP [cytosol] + H+ [cytosol] + Phosphate [cytosol] + 1,2-dioctadec-11-enoyl-sn-glycerol 3-phosphate [periplasm]
   Genes: WP_028007851.1 or WP_051278585.1

75. Phenylacetic acid transport via sodium symport MSF
   Sodium [periplasm] + Phenylacetic acid [periplasm] <-> Sodium [cytosol] + Phenylacetic acid [cytosol]

76. Phosphatidylethanolamine transport via ABC system (n-C12:0, periplasm)
   ATP [cytosol] + H2O [cytosol] + Phosphatidylethanolamine (didodecanoyl, n-C12:0) [cytosol] -> ADP [cytosol] + H+ [cytosol] + Phosphate [cytosol] + Phosphatidylethanolamine (didodecanoyl, n-C12:0) [periplasm]
   Genes: WP_028007851.1 or WP_051278585.1

77. Phosphatidylethanolamine transport via ABC system (n-C14:0, periplasm)
   ATP [cytosol] + H2O [cytosol] + Phosphatidylethanolamine (ditetradecanoyl, n-C14:0) [cytosol] -> ADP [cytosol] + H+ [cytosol] + Phosphate [cytosol] + Phosphatidylethanolamine (ditetradecanoyl, n-C14:0) [periplasm]
   Genes: WP_028007851.1 or WP_051278585.1

78. Phosphatidylethanolamine transport via ABC system (n-C14:1, periplasm)
   ATP [cytosol] + H2O [cytosol] + Phosphatidylethanolamine (ditetradec-7-enoyl, n-C14:1) [cytosol] -> ADP [cytosol] + H+ [cytosol] + Phosphate [cytosol] + Phosphatidylethanolamine (ditetradec-7-enoyl, n-C14:1) [periplasm]
   Genes: WP_028007851.1 or WP_051278585.1

79. Phosphatidylethanolamine transport via ABC system (n-C16:0, periplasm)
   ATP [cytosol] + H2O [cytosol] + Phosphatidylethanolamine (dihexadecanoyl, n-C16:0) [cytosol] -> ADP [cytosol] + H+ [cytosol] + Phosphate [cytosol] + Phosphatidylethanolamine (dihexadecanoyl, n-C16:0) [periplasm]
   Genes: WP_028007851.1 or WP_051278585.1

80. Phosphatidylethanolamine transport via ABC system (n-C16:1, periplasm)
   ATP [cytosol] + H2O [cytosol] + Phosphatidylethanolamine (dihexadec-9enoyl, n-C16:1) [cytosol] -> ADP [cytosol] + H+ [cytosol] + Phosphate [cytosol] + Phosphatidylethanolamine (dihexadec-9enoyl, n-C16:1) [periplasm]
   Genes: WP_028007851.1 or WP_051278585.1

81. Phosphatidylethanolamine transport via ABC system (n-C18:0, periplasm)
   ATP [cytosol] + H2O [cytosol] + Phosphatidylethanolamine (dioctadecanoyl, n-C18:0) [cytosol] -> ADP [cytosol] + H+ [cytosol] + Phosphate [cytosol] + Phosphatidylethanolamine (dioctadecanoyl, n-C18:0) [periplasm]
   Genes: WP_028007851.1 or WP_051278585.1

82. Phosphatidylethanolamine transport via ABC system (n-C18:1, periplasm)
   ATP [cytosol] + H2O [cytosol] + Phosphatidylethanolamine (dioctadec-11-enoyl, n-C18:1) [cytosol] -> ADP [cytosol] + H+ [cytosol] + Phosphate [cytosol] + Phosphatidylethanolamine (dioctadec-11-enoyl, n-C18:1) [periplasm]
   Genes: WP_028007851.1 or WP_051278585.1

83. Phosphatidylglycerol transport via ABC system (n-C12:0, periplasm)
   ATP [cytosol] + H2O [cytosol] + Phosphatidylglycerol (didodecanoyl, n-C12:0) [cytosol] -> ADP [cytosol] + H+ [cytosol] + Phosphate [cytosol] + Phosphatidylglycerol (didodecanoyl, n-C12:0) [periplasm]
   Genes: WP_028007851.1 or WP_051278585.1

84. Phosphatidylglycerol transport via ABC system (n-C14:0, periplasm)
   ATP [cytosol] + H2O [cytosol] + Phosphatidylglycerol (ditetradecanoyl, n-C14:0) [cytosol] -> ADP [cytosol] + H+ [cytosol] + Phosphate [cytosol] + Phosphatidylglycerol (ditetradecanoyl, n-C14:0) [periplasm]
   Genes: WP_028007851.1 or WP_051278585.1

85. Phosphatidylglycerol transport via ABC system (n-C14:1, periplasm)
   ATP [cytosol] + H2O [cytosol] + Phosphatidylglycerol (ditetradec-7-enoyl, n-C14:1) [cytosol] -> ADP [cytosol] + H+ [cytosol] + Phosphate [cytosol] + Phosphatidylglycerol (ditetradec-7-enoyl, n-C14:1) [periplasm]
   Genes: WP_028007851.1 or WP_051278585.1

86. Phosphatidylglycerol transport via ABC system (n-C16:0, periplasm)
   ATP [cytosol] + H2O [cytosol] + Phosphatidylglycerol (dihexadecanoyl, n-C16:0) [cytosol] -> ADP [cytosol] + H+ [cytosol] + Phosphate [cytosol] + Phosphatidylglycerol (dihexadecanoyl, n-C16:0) [periplasm]
   Genes: WP_028007851.1 or WP_051278585.1

87. Phosphatidylglycerol transport via ABC system (n-C16:1, periplasm)
   ATP [cytosol] + H2O [cytosol] + Phosphatidylglycerol (dihexadec-9-enoyl, n-C16:1) [cytosol] -> ADP [cytosol] + H+ [cytosol] + Phosphate [cytosol] + Phosphatidylglycerol (dihexadec-9-enoyl, n-C16:1) [periplasm]
   Genes: WP_028007851.1 or WP_051278585.1

88. Phosphatidylglycerol transport via ABC system (n-C18:0, periplasm)
   ATP [cytosol] + H2O [cytosol] + Phosphatidylglycerol (dioctadecanoyl, n-C18:0) [cytosol] -> ADP [cytosol] + H+ [cytosol] + Phosphate [cytosol] + Phosphatidylglycerol (dioctadecanoyl, n-C18:0) [periplasm]
   Genes: WP_028007851.1 or WP_051278585.1

89. Phosphatidylglycerol transport via ABC system (n-C18:1, periplasm)
   ATP [cytosol] + H2O [cytosol] + Phosphatidylglycerol (dioctadec-11-enoyl, n-C18:1) [cytosol] -> ADP [cytosol] + H+ [cytosol] + Phosphate [cytosol] + Phosphatidylglycerol (dioctadec-11-enoyl, n-C18:1) [periplasm]
   Genes: WP_028007851.1 or WP_051278585.1

90. Phosphatidylglycerophosphate transport via ABC system (n-C12:0, periplasm)
   ATP [cytosol] + H2O [cytosol] + Phosphatidylglycerophosphate (didodecanoyl, n-C12:0) [cytosol] -> ADP [cytosol] + H+ [cytosol] + Phosphate [cytosol] + Phosphatidylglycerophosphate (didodecanoyl, n-C12:0) [periplasm]
   Genes: WP_028007851.1 or WP_051278585.1

91. Phosphatidylglycerophosphate transport via ABC system (n-C14:0, periplasm)
   ATP [cytosol] + H2O [cytosol] + Phosphatidylglycerophosphate (ditetradecanoyl, n-C14:0) [cytosol] -> ADP [cytosol] + H+ [cytosol] + Phosphate [cytosol] + Phosphatidylglycerophosphate (ditetradecanoyl, n-C14:0) [periplasm]
   Genes: WP_028007851.1 or WP_051278585.1

92. Phosphatidylglycerophosphate transport via ABC system (n-C14:1, periplasm)
   ATP [cytosol] + H2O [cytosol] + Phosphatidylglycerophosphate (ditetradec-7-enoyl, n-C14:1) [cytosol] -> ADP [cytosol] + H+ [cytosol] + Phosphate [cytosol] + Phosphatidylglycerophosphate (ditetradec-7-enoyl, n-C14:1) [periplasm]
   Genes: WP_028007851.1 or WP_051278585.1

93. Phosphatidylglycerophosphate transport via ABC system (n-C16:0, periplasm)
   ATP [cytosol] + H2O [cytosol] + Phosphatidylglycerophosphate (dihexadecanoyl, n-C16:0) [cytosol] -> ADP [cytosol] + H+ [cytosol] + Phosphate [cytosol] + Phosphatidylglycerophosphate (dihexadecanoyl, n-C16:0) [periplasm]
   Genes: WP_028007851.1 or WP_051278585.1

94. Phosphatidylglycerophosphate transport via ABC system (n-C16:1, periplasm)
   ATP [cytosol] + H2O [cytosol] + Phosphatidylglycerophosphate (dihexadec-9-enoyl, n-C16:1) [cytosol] -> ADP [cytosol] + H+ [cytosol] + Phosphate [cytosol] + Phosphatidylglycerophosphate (dihexadec-9-enoyl, n-C16:1) [periplasm]
   Genes: WP_028007851.1 or WP_051278585.1

95. Phosphatidylglycerophosphate transport via ABC system (n-C18:0, periplasm)
   ATP [cytosol] + H2O [cytosol] + Phosphatidylglycerophosphate (dioctadecanoyl, n-C18:0) [cytosol] -> ADP [cytosol] + H+ [cytosol] + Phosphate [cytosol] + Phosphatidylglycerophosphate (dioctadecanoyl, n-C18:0) [periplasm]
   Genes: WP_028007851.1 or WP_051278585.1

96. Phosphatidylglycerophosphate transport via ABC system (n-C18:1, periplasm)
   ATP [cytosol] + H2O [cytosol] + Phosphatidylglycerophosphate (dioctadec-11-enoyl, n-C18:1) [cytosol] -> ADP [cytosol] + H+ [cytosol] + Phosphate [cytosol] + Phosphatidylglycerophosphate (dioctadec-11-enoyl, n-C18:1) [periplasm]
   Genes: WP_028007851.1 or WP_051278585.1

97. Na+/Propionate symporter (periplasm)
   Sodium [periplasm] + Propionate (n-C3:0) [periplasm] -> Sodium [cytosol] + Propionate (n-C3:0) [cytosol]

98. 3-phenylpropionate transport via proton symport, reversible (periplasm)
   H+ [periplasm] + Phenylpropanoate [periplasm] <-> H+ [cytosol] + Phenylpropanoate [cytosol]
   Genes: WP_043111787.1

99. Putrescine transport via ABC system (periplasm), EC 3.6.3.31
   ATP [cytosol] + H2O [cytosol] + Putrescine [periplasm] -> ADP [cytosol] + H+ [cytosol] + Phosphate [cytosol] + Putrescine [cytosol]
   Genes: WP_028009096.1

100. P XYLtpp
   P-methyltoluene [periplasm] <-> P-methyltoluene [cytosol]

101. D-ribose transport via ABC system (periplasm), EC 3.6.3.17
   ATP [cytosol] + H2O [cytosol] + D-Ribose [periplasm] -> ADP [cytosol] + H+ [cytosol] + Phosphate [cytosol] + D-Ribose [cytosol]
   Genes: WP_028007750.1

102. Salmochelin S4 transport via ABC system periplasm
   ATP [cytosol] + H2O [cytosol] + Salmochelin-S4 [cytosol] -> ADP [cytosol] + H+ [cytosol] + Phosphate [cytosol] + Salmochelin-S4 [periplasm]
   Genes: WP_051278757.1

103. Sulfite transport via ABC system (periplasm)
   ATP [cytosol] + H2O [cytosol] + Sulfite [periplasm] -> ADP [cytosol] + H+ [cytosol] + Phosphate [cytosol] + Sulfite [cytosol]
   Genes: WP_028008779.1 and WP_028008785.1 and WP_043112882.1 and WP_043112900.1

104. Taurine transport via ABC system (periplasm), EC 3.6.3.36
   ATP [cytosol] + H2O [cytosol] + Taurine [periplasm] -> ADP [cytosol] + H+ [cytosol] + Phosphate [cytosol] + Taurine [cytosol]

105. Toluene transport via diffusion
   Toluene [periplasm] <-> Toluene [cytosol]

106. L-valine reversible transport via proton symport (periplasm)
   H+ [periplasm] + L-Valine [periplasm] <-> H+ [cytosol] + L-Valine [cytosol]

107. D-xylose transport in via proton symport (periplasm)
   H+ [periplasm] + D-Xylose [periplasm] -> H+ [cytosol] + D-Xylose [cytosol]
   Genes: WP_043111869.1

108. L-arabinose transport via proton symport (periplasm)
   L-Arabinose [periplasm] + H+ [periplasm] <-> L-Arabinose [cytosol] + H+ [cytosol]

109. L-arabinose transport via proton antiport (periplasm)
   L-Arabinose [cytosol] + H+ [periplasm] -> H+ [cytosol] + L-Arabinose [periplasm]
   Genes: WP_028007399.1

110. Arsenate reversible transport via symport (periplasm)
   H+ [periplasm] + Arsenate [periplasm] <-> Arsenate [cytosol] + H+ [cytosol]
   Genes: WP_028007983.1

111. Arsenate transporter via sodium antiport (periplasm)
   Arsenate [cytosol] + Sodium [periplasm] -> Sodium [cytosol] + Arsenate [periplasm]
   Genes: WP_051278246.1

112. Chromate transport via ABC system (periplasm)
   ATP [cytosol] + H2O [cytosol] + Chromate [periplasm] -> ADP [cytosol] + H+ [cytosol] + Phosphate [cytosol] + Chromate [cytosol]
   Genes: WP_028008779.1 and WP_028008785.1 and WP_043112882.1 and WP_043112900.1

113. Chromate transport out via proton antiport (cytoplasm to periplasm)
   H+ [periplasm] + Chromate [cytosol] -> H+ [cytosol] + Chromate [periplasm]
   Genes: WP_028009140.1

114. L-cysteine uptake via ABC system (periplasm), EC 3.6.3.21
   ATP [cytosol] + H2O [cytosol] + L-Cysteine [periplasm] -> ADP [cytosol] + L-Cysteine [cytosol] + H+ [cytosol] + Phosphate [cytosol]

115. L-cysteine export via facilitated transport
   L-Cysteine [cytosol] -> L-Cysteine [periplasm]
   Genes: WP_043113084.1

116. D-arabinose transport via proton symport (periplasm)
   H+ [periplasm] + D Arabinose [periplasm] -> H+ [cytosol] + D Arabinose [cytosol]
   Genes: WP_028006337.1

117. D-arabinose transport via proton antiport (periplasm)
   H+ [periplasm] + D Arabinose [cytosol] -> H+ [cytosol] + D Arabinose [periplasm]
   Genes: WP_028006711.1 or WP_028007399.1

118. Indole transport via proton symport, irreversible (periplasm)
   H+ [cytosol] + Indole [cytosol] -> H+ [periplasm] + Indole [periplasm]
   Genes: WP_043112712.1 or (WP_028008482.1 and WP_043112712.1) or (WP_028006941.1 and WP_043112712.1 and WP_084616014.1) or (WP_028008482.1 and WP_043112712.1 and WP_084616014.1)

119. Indole transport via proton symport, reversible (periplasm)
   H+ [periplasm] + Indole [periplasm] <-> H+ [cytosol] + Indole [cytosol]

120. Melibiose transport in via symport (periplasm)
   H+ [periplasm] + Melibiose [periplasm] -> H+ [cytosol] + Melibiose [cytosol]
   Genes: WP_084615787.1

121. Melibiose transport in via antiport (periplasm)
   Melibiose [cytosol] + H+ [periplasm] -> H+ [cytosol] + Melibiose [periplasm]
   Genes: WP_028007399.1

122. Succinate transport via proton symport (2 H) (periplasm)
   2 H+ [periplasm] + Succinate [periplasm] -> 2 H+ [cytosol] + Succinate [cytosol]
   Genes: WP_028008793.1

123. Succinate transport out via proton antiport (periplasm)
   Succinate [cytosol] + H+ [periplasm] -> H+ [cytosol] + Succinate [periplasm]

124. L-threonine efflux transport via proton antiport (periplasm)
   L-Threonine [cytosol] + H+ [periplasm] -> H+ [cytosol] + L-Threonine [periplasm]
   Genes: WP_028009289.1

125. L-threonine reversible transport via proton symport (periplasm)
   H+ [periplasm] + L-Threonine [periplasm] <-> H+ [cytosol] + L-Threonine [cytosol]

Genes: WP_051277801.1, WP_028008793.1, WP_028008174.1, WP_028008792.1, WP_028007399.1, WP_028008470.1, WP_051278246.1, WP_028007983.1, WP_028008469.1, WP_028008779.1, WP_028008785.1, WP_043112882.1, WP_043112900.1, WP_028009140.1, WP_043113084.1, WP_028006337.1, WP_028006711.1, WP_028008973.1, WP_051278757.1, WP_028008089.1, WP_028007286.1, WP_028007034.1, WP_028008146.1, WP_028009442.1, WP_051277833.1, WP_028007929.1, WP_043112712.1, WP_028008482.1, WP_028006941.1, WP_084616014.1, WP_028007851.1, WP_051278585.1, WP_028009024.1, WP_084615787.1, WP_084615693.1, WP_043111787.1, WP_028009096.1, WP_028007750.1, WP_028009289.1, WP_043111869.1